Organism: Candidatus Woesearchaeota archaeon, genome GCA_016432305.1 (Other_Archaea); 4 of 9 orthologous groups of one pathway present.

- SecY, Preprotein translocase subunit SecY (COG0201): HYS32_02215 (QQG39246.1, 466 aa)
- Srp, Signal recognition particle GTPase Srp/Ffh (COG0541): HYS32_01450 (QQG39103.1, 452 aa)
- FtsY, Signal recognition particle GTPase FtsY (COG0552): HYS32_01455 (QQG39104.1, 351 aa)
- Oxa1, Archaeal membrane insertase Oxa1/YidC (COG1422): HYS32_02220 (QQG39247.1, 169 aa)
Not found in this genome: SecA (COG0653), SecB (COG1952), SecE (COG0690), SecG (COG1314), YidC (COG0706)

Pathway or system: Sec pathway.
